Phenylacetate degradation in Saccharopolyspora phatthalungensis

Class: Aromatic compound metabolism. Proteins placed by automatic annotation (unreviewed entries).

Member: phenylacetate--CoA ligase (EC 6.2.1.30). Genes: BJ970_005973 (A0A840QCB1)
  2-phenylacetate + ATP + CoA = phenylacetyl-CoA + AMP + diphosphate [RHEA:20956]
